Enzyme: Araf
Organism: Mus musculus (translated from human by orthology)
Modification: phosphorylation
Protein name: Serine/threonine-protein kinase A-Raf

Substrates and sites (the sources may list a subunit or partner of the modifying enzyme):
- Map2k1: Ser218 [HPRD, PhosphoSite, SIGNOR, phosphoELM; PMID 8621729]; Ser222 [HPRD, PhosphoSite, SIGNOR, phosphoELM; PMID 8621729]